Reactions with no subsystem in Shewanella hanedai (part 2 of 3)
Subsystem of Shewanella_hanedai_NWS_MAG_00004_testmultiplegenomes (TheMEMOLab/SalmonMicrobialGenomeAtlas_SMGA), a genome-scale metabolic model of Shewanella hanedai. It holds 260 reactions and 181 genes.

94. methionyl aminopeptidase
   H2O + H+ + metala ⇌ L-Alanine + L-Methionine  (cytosol)
   Genes: Shewanella_hanedai_NWS_MAG_00004__testmultiplegenomes.RAST.CDS.2636 or Shewanella_hanedai_NWS_MAG_00004__testmultiplegenomes.RAST.CDS.590 or (Shewanella_hanedai_NWS_MAG_00004__testmultiplegenomes.RAST.CDS.889 or Shewanella_hanedai_NWS_MAG_00004__testmultiplegenomes.RAST.CDS.2104) or Shewanella_hanedai_NWS_MAG_00004__testmultiplegenomes.RAST.CDS.2233 or Shewanella_hanedai_NWS_MAG_00004__testmultiplegenomes.RAST.CDS.590 or (Shewanella_hanedai_NWS_MAG_00004__testmultiplegenomes.RAST.CDS.2567 or Shewanella_hanedai_NWS_MAG_00004__testmultiplegenomes.RAST.CDS.1591 or Shewanella_hanedai_NWS_MAG_00004__testmultiplegenomes.RAST.CDS.2566)

95. RXN0 6976c, EC 3.4.13.18
   H2O + alagln ⇌ L-Glutamine + L-Alanine  (cytosol)
   Genes: Shewanella_hanedai_NWS_MAG_00004__testmultiplegenomes.RAST.CDS.2636 or Shewanella_hanedai_NWS_MAG_00004__testmultiplegenomes.RAST.CDS.590 or (Shewanella_hanedai_NWS_MAG_00004__testmultiplegenomes.RAST.CDS.2104 or Shewanella_hanedai_NWS_MAG_00004__testmultiplegenomes.RAST.CDS.889) or Shewanella_hanedai_NWS_MAG_00004__testmultiplegenomes.RAST.CDS.2233 or Shewanella_hanedai_NWS_MAG_00004__testmultiplegenomes.RAST.CDS.590 or (Shewanella_hanedai_NWS_MAG_00004__testmultiplegenomes.RAST.CDS.2567 or Shewanella_hanedai_NWS_MAG_00004__testmultiplegenomes.RAST.CDS.2566 or Shewanella_hanedai_NWS_MAG_00004__testmultiplegenomes.RAST.CDS.1591)

96. RXN0 6977c, EC 3.4.13.18
   H2O + L-alanylglycine ⇌ L-Alanine + Glycine  (cytosol)
   Genes: Shewanella_hanedai_NWS_MAG_00004__testmultiplegenomes.RAST.CDS.2636 or Shewanella_hanedai_NWS_MAG_00004__testmultiplegenomes.RAST.CDS.590 or (Shewanella_hanedai_NWS_MAG_00004__testmultiplegenomes.RAST.CDS.2104 or Shewanella_hanedai_NWS_MAG_00004__testmultiplegenomes.RAST.CDS.889) or Shewanella_hanedai_NWS_MAG_00004__testmultiplegenomes.RAST.CDS.2233 or Shewanella_hanedai_NWS_MAG_00004__testmultiplegenomes.RAST.CDS.590 or (Shewanella_hanedai_NWS_MAG_00004__testmultiplegenomes.RAST.CDS.1591 or Shewanella_hanedai_NWS_MAG_00004__testmultiplegenomes.RAST.CDS.2566 or Shewanella_hanedai_NWS_MAG_00004__testmultiplegenomes.RAST.CDS.2567)

97. RXN0 6978c, EC 3.4.13.18
   H2O + L alaninylhistidine ⇌ L-Alanine + L-Histidine  (cytosol)
   Genes: Shewanella_hanedai_NWS_MAG_00004__testmultiplegenomes.RAST.CDS.2636 or Shewanella_hanedai_NWS_MAG_00004__testmultiplegenomes.RAST.CDS.590 or (Shewanella_hanedai_NWS_MAG_00004__testmultiplegenomes.RAST.CDS.2104 or Shewanella_hanedai_NWS_MAG_00004__testmultiplegenomes.RAST.CDS.889) or Shewanella_hanedai_NWS_MAG_00004__testmultiplegenomes.RAST.CDS.2233 or Shewanella_hanedai_NWS_MAG_00004__testmultiplegenomes.RAST.CDS.590 or (Shewanella_hanedai_NWS_MAG_00004__testmultiplegenomes.RAST.CDS.1591 or Shewanella_hanedai_NWS_MAG_00004__testmultiplegenomes.RAST.CDS.2566 or Shewanella_hanedai_NWS_MAG_00004__testmultiplegenomes.RAST.CDS.2567)

98. methionyl aminopeptidase
   H2O + L alaninylthreonine ⇌ L-Alanine + L-Threonine  (cytosol)
   Genes: Shewanella_hanedai_NWS_MAG_00004__testmultiplegenomes.RAST.CDS.2636 or Shewanella_hanedai_NWS_MAG_00004__testmultiplegenomes.RAST.CDS.590 or (Shewanella_hanedai_NWS_MAG_00004__testmultiplegenomes.RAST.CDS.2104 or Shewanella_hanedai_NWS_MAG_00004__testmultiplegenomes.RAST.CDS.889) or Shewanella_hanedai_NWS_MAG_00004__testmultiplegenomes.RAST.CDS.2233 or Shewanella_hanedai_NWS_MAG_00004__testmultiplegenomes.RAST.CDS.590 or (Shewanella_hanedai_NWS_MAG_00004__testmultiplegenomes.RAST.CDS.2567 or Shewanella_hanedai_NWS_MAG_00004__testmultiplegenomes.RAST.CDS.2566 or Shewanella_hanedai_NWS_MAG_00004__testmultiplegenomes.RAST.CDS.1591)

99. RXN0 6974c, EC 3.4.13.18
   H2O + L Glycinylmethionine ⇌ Glycine + L-Methionine  (cytosol)
   Genes: Shewanella_hanedai_NWS_MAG_00004__testmultiplegenomes.RAST.CDS.2636 or Shewanella_hanedai_NWS_MAG_00004__testmultiplegenomes.RAST.CDS.590 or (Shewanella_hanedai_NWS_MAG_00004__testmultiplegenomes.RAST.CDS.2104 or Shewanella_hanedai_NWS_MAG_00004__testmultiplegenomes.RAST.CDS.889) or Shewanella_hanedai_NWS_MAG_00004__testmultiplegenomes.RAST.CDS.2233 or Shewanella_hanedai_NWS_MAG_00004__testmultiplegenomes.RAST.CDS.590 or (Shewanella_hanedai_NWS_MAG_00004__testmultiplegenomes.RAST.CDS.2566 or Shewanella_hanedai_NWS_MAG_00004__testmultiplegenomes.RAST.CDS.1591 or Shewanella_hanedai_NWS_MAG_00004__testmultiplegenomes.RAST.CDS.2567)

100. RXN0 6987c, EC 3.4.13.18
   H2O + glyasp ⇌ L-Aspartate + Glycine  (cytosol)
   Genes: Shewanella_hanedai_NWS_MAG_00004__testmultiplegenomes.RAST.CDS.2636 or Shewanella_hanedai_NWS_MAG_00004__testmultiplegenomes.RAST.CDS.590 or (Shewanella_hanedai_NWS_MAG_00004__testmultiplegenomes.RAST.CDS.2104 or Shewanella_hanedai_NWS_MAG_00004__testmultiplegenomes.RAST.CDS.889) or Shewanella_hanedai_NWS_MAG_00004__testmultiplegenomes.RAST.CDS.2233 or Shewanella_hanedai_NWS_MAG_00004__testmultiplegenomes.RAST.CDS.590 or (Shewanella_hanedai_NWS_MAG_00004__testmultiplegenomes.RAST.CDS.2567 or Shewanella_hanedai_NWS_MAG_00004__testmultiplegenomes.RAST.CDS.2566 or Shewanella_hanedai_NWS_MAG_00004__testmultiplegenomes.RAST.CDS.1591)

101. methionyl aminopeptidase
   H2O + glyasn ⇌ Glycine + L-Asparagine  (cytosol)
   Genes: Shewanella_hanedai_NWS_MAG_00004__testmultiplegenomes.RAST.CDS.2636 or Shewanella_hanedai_NWS_MAG_00004__testmultiplegenomes.RAST.CDS.590 or (Shewanella_hanedai_NWS_MAG_00004__testmultiplegenomes.RAST.CDS.889 or Shewanella_hanedai_NWS_MAG_00004__testmultiplegenomes.RAST.CDS.2104) or Shewanella_hanedai_NWS_MAG_00004__testmultiplegenomes.RAST.CDS.2233 or Shewanella_hanedai_NWS_MAG_00004__testmultiplegenomes.RAST.CDS.590 or (Shewanella_hanedai_NWS_MAG_00004__testmultiplegenomes.RAST.CDS.2567 or Shewanella_hanedai_NWS_MAG_00004__testmultiplegenomes.RAST.CDS.1591 or Shewanella_hanedai_NWS_MAG_00004__testmultiplegenomes.RAST.CDS.2566)

102. RXN0 6983c, EC 3.4.13.18
   H2O + L glycinylglutamine ⇌ L-Glutamine + Glycine  (cytosol)
   Genes: Shewanella_hanedai_NWS_MAG_00004__testmultiplegenomes.RAST.CDS.2636 or Shewanella_hanedai_NWS_MAG_00004__testmultiplegenomes.RAST.CDS.590 or (Shewanella_hanedai_NWS_MAG_00004__testmultiplegenomes.RAST.CDS.889 or Shewanella_hanedai_NWS_MAG_00004__testmultiplegenomes.RAST.CDS.2104) or Shewanella_hanedai_NWS_MAG_00004__testmultiplegenomes.RAST.CDS.2233 or Shewanella_hanedai_NWS_MAG_00004__testmultiplegenomes.RAST.CDS.590 or (Shewanella_hanedai_NWS_MAG_00004__testmultiplegenomes.RAST.CDS.2567 or Shewanella_hanedai_NWS_MAG_00004__testmultiplegenomes.RAST.CDS.2566 or Shewanella_hanedai_NWS_MAG_00004__testmultiplegenomes.RAST.CDS.1591)

103. Gly Leu aminopeptidase, EC 3.4.11.2
   H2O + Glycylleucine ⇌ Glycine + L-Leucine  (cytosol)
   Genes: Shewanella_hanedai_NWS_MAG_00004__testmultiplegenomes.RAST.CDS.2636 or Shewanella_hanedai_NWS_MAG_00004__testmultiplegenomes.RAST.CDS.590 or (Shewanella_hanedai_NWS_MAG_00004__testmultiplegenomes.RAST.CDS.2104 or Shewanella_hanedai_NWS_MAG_00004__testmultiplegenomes.RAST.CDS.889) or Shewanella_hanedai_NWS_MAG_00004__testmultiplegenomes.RAST.CDS.2233 or Shewanella_hanedai_NWS_MAG_00004__testmultiplegenomes.RAST.CDS.590 or (Shewanella_hanedai_NWS_MAG_00004__testmultiplegenomes.RAST.CDS.2566 or Shewanella_hanedai_NWS_MAG_00004__testmultiplegenomes.RAST.CDS.1591 or Shewanella_hanedai_NWS_MAG_00004__testmultiplegenomes.RAST.CDS.2567)

104. Gly Phe aminopeptidase, EC 3.4.11.2
   H2O + Glycylphenylalanine ⇌ Glycine + L-Phenylalanine  (cytosol)
   Genes: Shewanella_hanedai_NWS_MAG_00004__testmultiplegenomes.RAST.CDS.2636 or Shewanella_hanedai_NWS_MAG_00004__testmultiplegenomes.RAST.CDS.590 or (Shewanella_hanedai_NWS_MAG_00004__testmultiplegenomes.RAST.CDS.889 or Shewanella_hanedai_NWS_MAG_00004__testmultiplegenomes.RAST.CDS.2104) or Shewanella_hanedai_NWS_MAG_00004__testmultiplegenomes.RAST.CDS.2233 or Shewanella_hanedai_NWS_MAG_00004__testmultiplegenomes.RAST.CDS.590 or (Shewanella_hanedai_NWS_MAG_00004__testmultiplegenomes.RAST.CDS.2567 or Shewanella_hanedai_NWS_MAG_00004__testmultiplegenomes.RAST.CDS.2566 or Shewanella_hanedai_NWS_MAG_00004__testmultiplegenomes.RAST.CDS.1591)

105. Gly Try aminopeptidase, EC 3.4.11.2
   H2O + glytyr ⇌ Glycine + L-Tyrosine  (cytosol)
   Genes: Shewanella_hanedai_NWS_MAG_00004__testmultiplegenomes.RAST.CDS.2636 or Shewanella_hanedai_NWS_MAG_00004__testmultiplegenomes.RAST.CDS.590 or (Shewanella_hanedai_NWS_MAG_00004__testmultiplegenomes.RAST.CDS.2104 or Shewanella_hanedai_NWS_MAG_00004__testmultiplegenomes.RAST.CDS.889) or Shewanella_hanedai_NWS_MAG_00004__testmultiplegenomes.RAST.CDS.2233 or Shewanella_hanedai_NWS_MAG_00004__testmultiplegenomes.RAST.CDS.590 or (Shewanella_hanedai_NWS_MAG_00004__testmultiplegenomes.RAST.CDS.2566 or Shewanella_hanedai_NWS_MAG_00004__testmultiplegenomes.RAST.CDS.1591 or Shewanella_hanedai_NWS_MAG_00004__testmultiplegenomes.RAST.CDS.2567)

106. fumarate reductase, EC 1.3.99.1
   Fumarate + Menaquinol 8 ⇌ Succinate + Menaquinone 8  (cytosol)
   Genes: Shewanella_hanedai_NWS_MAG_00004__testmultiplegenomes.RAST.CDS.1881 and Shewanella_hanedai_NWS_MAG_00004__testmultiplegenomes.RAST.CDS.1880

107. L Lactate dehydrogenase menaquinone, EC 1.1.2.3
   L-Lactate + Menaquinone 8 → Pyruvate + Menaquinol 8  (cytosol)
   Genes: Shewanella_hanedai_NWS_MAG_00004__testmultiplegenomes.RAST.CDS.2401

108. Glycerophosphodiester phosphodiesterase Glycerophosphoserine, EC 3.1.4.46
   H2O + Glycerophosphoserine ⇌ H+ + L-Serine + Glycerol 3-phosphate  (cytosol)
   Genes: Shewanella_hanedai_NWS_MAG_00004__testmultiplegenomes.RAST.CDS.1091 or Shewanella_hanedai_NWS_MAG_00004__testmultiplegenomes.RAST.CDS.1724

109. Lysophospholipase L1 2 acylglycerophosphotidate n C14 0 periplasm, EC 3.1.1.5
   H2O + 1-tetradecanoyl-sn-glycerol 3-phosphate ⇌ H+ + Glycerol 3-phosphate + Tetradecanoate (n-C14:0)  (cytosol)
   Genes: Shewanella_hanedai_NWS_MAG_00004__testmultiplegenomes.RAST.CDS.870

110. Lysophospholipase L2 2 acylglycerophosphotidate n C14 0, EC 3.1.1.5
   H2O + 2-tetradecanoyl-sn-glycerol 3-phosphate ⇌ 2 H+ + Glycerol 3-phosphate + Tetradecanoate (n-C14:0)  (cytosol)
   Genes: Shewanella_hanedai_NWS_MAG_00004__testmultiplegenomes.RAST.CDS.870

111. Lysophospholipase L2 2 acylglycerophosphotidate n C16 0, EC 3.1.1.5
   H2O + 2-hexadecanoyl-sn-glycerol 3-phosphate ⇌ 2 H+ + Glycerol 3-phosphate + Hexadecanoate (n-C16:0)  (cytosol)
   Genes: Shewanella_hanedai_NWS_MAG_00004__testmultiplegenomes.RAST.CDS.870

112. Lysophospholipase L2 2 acylglycerophosphotidate n C16 1, EC 3.1.1.5
   H2O + 2-hexadec-9-enoyl-sn-glycerol 3-phosphate ⇌ 2 H+ + Glycerol 3-phosphate + Hexadecenoate (n-C16:1)  (cytosol)
   Genes: Shewanella_hanedai_NWS_MAG_00004__testmultiplegenomes.RAST.CDS.870

113. Lysophospholipase L2 2 acylglycerophosphotidate n C18 0, EC 3.1.1.5
   H2O + 2-octadecanoyl-sn-glycerol 3-phosphate ⇌ 2 H+ + Glycerol 3-phosphate + Octadecanoate (n-C18:0)  (cytosol)
   Genes: Shewanella_hanedai_NWS_MAG_00004__testmultiplegenomes.RAST.CDS.870

114. Lysophospholipase L2 2 acylglycerophosphotidate n C18 1, EC 3.1.1.5
   H2O + 2-octadec-11-enoyl-sn-glycerol 3-phosphate ⇌ 2 H+ + Glycerol 3-phosphate + Octadecenoate (n-C18:1)  (cytosol)
   Genes: Shewanella_hanedai_NWS_MAG_00004__testmultiplegenomes.RAST.CDS.870

115. Phosphatidylglycerol synthase n C12 0, EC 2.7.8.5
   Glycerol 3-phosphate + CDP-1,2-didodecanoylglycerol ⇌ CMP + Phosphatidylglycerophosphate (didodecanoyl, n-C12:0)  (cytosol)
   Genes: Shewanella_hanedai_NWS_MAG_00004__testmultiplegenomes.RAST.CDS.2208

116. phosphatidylglycerol phosphate phosphatase periplasm n C14 0, EC 3.1.3.27
   H2O + Phosphatidylglycerophosphate (didodecanoyl, n-C12:0) → H+ + Phosphate + Phosphatidylglycerol (didodecanoyl, n-C12:0)  (cytosol)
   Genes: Shewanella_hanedai_NWS_MAG_00004__testmultiplegenomes.RAST.CDS.576

117. Phosphatidylglycerol synthase n C14 0, EC 2.7.8.5
   Glycerol 3-phosphate + CDP-1,2-ditetradecanoylglycerol ⇌ CMP + Phosphatidylglycerophosphate (ditetradecanoyl, n-C14:0)  (cytosol)
   Genes: Shewanella_hanedai_NWS_MAG_00004__testmultiplegenomes.RAST.CDS.2208

118. phosphatidylglycerol phosphate phosphatase periplasm n C14 0, EC 3.1.3.27
   H2O + Phosphatidylglycerophosphate (ditetradecanoyl, n-C14:0) → H+ + Phosphate + Phosphatidylglycerol (ditetradecanoyl, n-C14:0)  (cytosol)
   Genes: Shewanella_hanedai_NWS_MAG_00004__testmultiplegenomes.RAST.CDS.576

119. Phosphatidylglycerol synthase n C14 1, EC 2.7.8.5
   Glycerol 3-phosphate + CDP-1,2-ditetradec-7-enoylglycerol ⇌ CMP + Phosphatidylglycerophosphate (ditetradec-7-enoyl, n-C14:1)  (cytosol)
   Genes: Shewanella_hanedai_NWS_MAG_00004__testmultiplegenomes.RAST.CDS.2208

120. phosphatidylglycerol phosphate phosphatase periplasm n C14 1, EC 3.1.3.27
   H2O + Phosphatidylglycerophosphate (ditetradec-7-enoyl, n-C14:1) → H+ + Phosphate + Phosphatidylglycerol (ditetradec-7-enoyl, n-C14:1)  (cytosol)
   Genes: Shewanella_hanedai_NWS_MAG_00004__testmultiplegenomes.RAST.CDS.576

121. Phosphatidylglycerol synthase n C16 0, EC 2.7.8.5
   Glycerol 3-phosphate + CDP-1,2-dihexadecanoylglycerol ⇌ CMP + Phosphatidylglycerophosphate (dihexadecanoyl, n-C16:0)  (cytosol)
   Genes: Shewanella_hanedai_NWS_MAG_00004__testmultiplegenomes.RAST.CDS.2208

122. phosphatidylglycerol phosphate phosphatase periplasm n C16 0, EC 3.1.3.27
   H2O + Phosphatidylglycerophosphate (dihexadecanoyl, n-C16:0) → H+ + Phosphate + Phosphatidylglycerol (dihexadecanoyl, n-C16:0)  (cytosol)
   Genes: Shewanella_hanedai_NWS_MAG_00004__testmultiplegenomes.RAST.CDS.576

123. apolipoprotein N acyltransferase phosphatidylglycerol periplasm
   Phosphatidylglycerol (dihexadecanoyl, n-C16:0) + alipp ⇌ H+ + 2-Acyl-sn-glycero-3-phosphoglycerol (n-C16:0) + lipp  (cytosol)
   Genes: Shewanella_hanedai_NWS_MAG_00004__testmultiplegenomes.RAST.CDS.1227

124. 2 acyl glycerophospho glycerol acyltransferase n C16 0, EC 2.3.1.40
   ATP + Hexadecanoate (n-C16:0) + 2-Acyl-sn-glycero-3-phosphoglycerol (n-C16:0) → H+ + Diphosphate + AMP + Phosphatidylglycerol (dihexadecanoyl, n-C16:0)  (cytosol)
   Genes: Shewanella_hanedai_NWS_MAG_00004__testmultiplegenomes.RAST.CDS.2528

125. Lysophospholipase L2 2 acylglycerophosphoglycerol n C16 0, EC 3.1.1.5
   H2O + 2-Acyl-sn-glycero-3-phosphoglycerol (n-C16:0) ⇌ H+ + Hexadecanoate (n-C16:0) + Glycerophosphoglycerol  (cytosol)
   Genes: Shewanella_hanedai_NWS_MAG_00004__testmultiplegenomes.RAST.CDS.870

126. Lysophospholipase L1 2 acylglycerophosphoglycerol n C14 0 periplasm, EC 3.1.1.5
   H2O + 1-Acyl-sn-glycero-3-phosphoglycerol (n-C14:0) ⇌ H+ + Tetradecanoate (n-C14:0) + Glycerophosphoglycerol  (cytosol)
   Genes: Shewanella_hanedai_NWS_MAG_00004__testmultiplegenomes.RAST.CDS.870

127. Lysophospholipase L1 2 acylglycerophosphoglycerol n C14 1 periplasm, EC 3.1.1.5
   H2O + 1-Acyl-sn-glycero-3-phosphoglycerol (n-C14:1) ⇌ H+ + Tetradecenoate (n-C14:1) + Glycerophosphoglycerol  (cytosol)
   Genes: Shewanella_hanedai_NWS_MAG_00004__testmultiplegenomes.RAST.CDS.870

128. Lysophospholipase L1 2 acylglycerophosphoglycerol n C16 0 periplasm, EC 3.1.1.5
   H2O + 1-Acyl-sn-glycero-3-phosphoglycerol (n-C16:0) ⇌ H+ + Hexadecanoate (n-C16:0) + Glycerophosphoglycerol  (cytosol)
   Genes: Shewanella_hanedai_NWS_MAG_00004__testmultiplegenomes.RAST.CDS.870

129. Lysophospholipase L1 2 acylglycerophosphoglycerol n C16 1 periplasm, EC 3.1.1.5
   H2O + 1-Acyl-sn-glycero-3-phosphoglycerol (n-C16:1) ⇌ H+ + Hexadecenoate (n-C16:1) + Glycerophosphoglycerol  (cytosol)
   Genes: Shewanella_hanedai_NWS_MAG_00004__testmultiplegenomes.RAST.CDS.870

130. Lysophospholipase L1 2 acylglycerophosphoglycerol n C18 0 periplasm, EC 3.1.1.5
   H2O + 1-Acyl-sn-glycero-3-phosphoglycerol (n-C18:0) ⇌ H+ + Octadecanoate (n-C18:0) + Glycerophosphoglycerol  (cytosol)
   Genes: Shewanella_hanedai_NWS_MAG_00004__testmultiplegenomes.RAST.CDS.870

131. Lysophospholipase L1 2 acylglycerophosphoglycerol n C18 1 periplasm, EC 3.1.1.5
   H2O + 1-Acyl-sn-glycero-3-phosphoglycerol (n-C18:1) ⇌ H+ + Octadecenoate (n-C18:1) + Glycerophosphoglycerol  (cytosol)
   Genes: Shewanella_hanedai_NWS_MAG_00004__testmultiplegenomes.RAST.CDS.870

132. Lysophospholipase L2 2 acylglycerophosphoglycerol n C14 0, EC 3.1.1.5
   H2O + 2-Acyl-sn-glycero-3-phosphoglycerol (n-C14:0) ⇌ H+ + Tetradecanoate (n-C14:0) + Glycerophosphoglycerol  (cytosol)
   Genes: Shewanella_hanedai_NWS_MAG_00004__testmultiplegenomes.RAST.CDS.870

133. Lysophospholipase L2 2 acylglycerophosphoglycerol n C16 1, EC 3.1.1.5
   H2O + 2-Acyl-sn-glycero-3-phosphoglycerol (n-C16:1) ⇌ H+ + Hexadecenoate (n-C16:1) + Glycerophosphoglycerol  (cytosol)
   Genes: Shewanella_hanedai_NWS_MAG_00004__testmultiplegenomes.RAST.CDS.870

134. Lysophospholipase L2 2 acylglycerophosphoglycerol n C18 0, EC 3.1.1.5
   H2O + 2-Acyl-sn-glycero-3-phosphoglycerol (n-C18:0) ⇌ H+ + Octadecanoate (n-C18:0) + Glycerophosphoglycerol  (cytosol)
   Genes: Shewanella_hanedai_NWS_MAG_00004__testmultiplegenomes.RAST.CDS.870

135. Lysophospholipase L2 2 acylglycerophosphoglycerol n C18 1, EC 3.1.1.5
   H2O + 2-Acyl-sn-glycero-3-phosphoglycerol (n-C18:1) ⇌ H+ + Octadecenoate (n-C18:1) + Glycerophosphoglycerol  (cytosol)
   Genes: Shewanella_hanedai_NWS_MAG_00004__testmultiplegenomes.RAST.CDS.870

136. 2 acyl glycerophospho ethanolamine acyltransferase n C18 1, EC 2.3.1.40
   ATP + Octadecenoate (n-C18:1) + 2-Acyl-sn-glycero-3-phosphoethanolamine (n-C18:1) → H+ + Diphosphate + AMP + Phosphatidylethanolamine (dioctadec-11-enoyl, n-C18:1)  (cytosol)
   Genes: Shewanella_hanedai_NWS_MAG_00004__testmultiplegenomes.RAST.CDS.2528

137. 2 acyl glycerophospho glycerol acyltransferase n C18 1, EC 2.3.1.40
   ATP + Octadecenoate (n-C18:1) + 2-Acyl-sn-glycero-3-phosphoglycerol (n-C18:1) → H+ + Diphosphate + AMP + Phosphatidylglycerol (dioctadec-11-enoyl, n-C18:1)  (cytosol)
   Genes: Shewanella_hanedai_NWS_MAG_00004__testmultiplegenomes.RAST.CDS.2528

138. Lysophospholipase L2 2 acylglycerophosphoethanolamine n C18 1, EC 3.1.1.5
   H2O + 2-Acyl-sn-glycero-3-phosphoethanolamine (n-C18:1) ⇌ H+ + Sn-Glycero-3-phosphoethanolamine + Octadecenoate (n-C18:1)  (cytosol)
   Genes: Shewanella_hanedai_NWS_MAG_00004__testmultiplegenomes.RAST.CDS.870

139. Lysophospholipase L1 2 acylglycerophosphoethanolamine n C14 0 periplasm, EC 3.1.1.5
   H2O + 1-Acyl-sn-glycero-3-phosphoethanolamine (n-C14:0) ⇌ H+ + Sn-Glycero-3-phosphoethanolamine + Tetradecanoate (n-C14:0)  (cytosol)
   Genes: Shewanella_hanedai_NWS_MAG_00004__testmultiplegenomes.RAST.CDS.870

140. Lysophospholipase L1 2 acylglycerophosphoethanolamine n C14 1 periplasm, EC 3.1.1.5
   H2O + 1-Acyl-sn-glycero-3-phosphoethanolamine (n-C14:1) ⇌ H+ + Sn-Glycero-3-phosphoethanolamine + Tetradecenoate (n-C14:1)  (cytosol)
   Genes: Shewanella_hanedai_NWS_MAG_00004__testmultiplegenomes.RAST.CDS.870

141. Lysophospholipase L1 2 acylglycerophosphoethanolamine n C16 0 periplasm, EC 3.1.1.5
   H2O + 1-Acyl-sn-glycero-3-phosphoethanolamine (n-C16:0) ⇌ H+ + Hexadecanoate (n-C16:0) + Sn-Glycero-3-phosphoethanolamine  (cytosol)
   Genes: Shewanella_hanedai_NWS_MAG_00004__testmultiplegenomes.RAST.CDS.870

142. Lysophospholipase L1 2 acylglycerophosphoethanolamine n C16 1 periplasm, EC 3.1.1.5
   H2O + 1-Acyl-sn-glycero-3-phosphoethanolamine (n-C16:1) ⇌ H+ + Sn-Glycero-3-phosphoethanolamine + Hexadecenoate (n-C16:1)  (cytosol)
   Genes: Shewanella_hanedai_NWS_MAG_00004__testmultiplegenomes.RAST.CDS.870

143. Lysophospholipase L2 2 acylglycerophosphoethanolamine n C14 0, EC 3.1.1.5
   H2O + 2-Acyl-sn-glycero-3-phosphoethanolamine (n-C14:0) ⇌ H+ + Sn-Glycero-3-phosphoethanolamine + Tetradecanoate (n-C14:0)  (cytosol)
   Genes: Shewanella_hanedai_NWS_MAG_00004__testmultiplegenomes.RAST.CDS.870

144. Lysophospholipase L2 2 acylglycerophosphoethanolamine n C16 0, EC 3.1.1.5
   H2O + 2-Acyl-sn-glycero-3-phosphoethanolamine (n-C16:0) ⇌ H+ + Hexadecanoate (n-C16:0) + Sn-Glycero-3-phosphoethanolamine  (cytosol)
   Genes: Shewanella_hanedai_NWS_MAG_00004__testmultiplegenomes.RAST.CDS.870

145. Lysophospholipase L2 2 acylglycerophosphoethanolamine n C16 1, EC 3.1.1.5
   H2O + 2-Acyl-sn-glycero-3-phosphoethanolamine (n-C16:1) ⇌ H+ + Sn-Glycero-3-phosphoethanolamine + Hexadecenoate (n-C16:1)  (cytosol)
   Genes: Shewanella_hanedai_NWS_MAG_00004__testmultiplegenomes.RAST.CDS.870

146. Lysophospholipase L2 2 acylglycerophosphoethanolamine n C18 0, EC 3.1.1.5
   H2O + 2-Acyl-sn-glycero-3-phosphoethanolamine (n-C18:0) ⇌ H+ + Sn-Glycero-3-phosphoethanolamine + Octadecanoate (n-C18:0)  (cytosol)
   Genes: Shewanella_hanedai_NWS_MAG_00004__testmultiplegenomes.RAST.CDS.870

147. 2 acyl glycerophospho ethanolamine acyltransferase n C18 0, EC 2.3.1.40
   ATP + Octadecanoate (n-C18:0) + 2-Acyl-sn-glycero-3-phosphoethanolamine (n-C18:0) → H+ + Diphosphate + AMP + Phosphatidylethanolamine (dioctadecanoyl, n-C18:0)  (cytosol)
   Genes: Shewanella_hanedai_NWS_MAG_00004__testmultiplegenomes.RAST.CDS.2528

148. 2 acyl glycerophospho glycerol acyltransferase n C18 0, EC 2.3.1.40
   ATP + Octadecanoate (n-C18:0) + 2-Acyl-sn-glycero-3-phosphoglycerol (n-C18:0) → H+ + Diphosphate + AMP + Phosphatidylglycerol (dioctadecanoyl, n-C18:0)  (cytosol)
   Genes: Shewanella_hanedai_NWS_MAG_00004__testmultiplegenomes.RAST.CDS.2528

149. stearoyl cardiolipin synthase
   2 Phosphatidylglycerol (dioctadecanoyl, n-C18:0) → Glycerol + Cardiolipin (tetraoctadecanoyl, n-C18:0)  (cytosol)
   Genes: unknown gene

150. Phospholipase A1 phosphatidate n C18 0 periplasm, EC 3.1.1.32
   H2O + 1,2-dioctadecanoyl-sn-glycerol 3-phosphate ⇌ H+ + Octadecanoate (n-C18:0) + 2-octadecanoyl-sn-glycerol 3-phosphate  (cytosol)
   Genes: Shewanella_hanedai_NWS_MAG_00004__testmultiplegenomes.RAST.CDS.2361

151. 2 acyl glycerophospho glycerol acyltransferase n C16 1, EC 2.3.1.40
   ATP + Hexadecenoate (n-C16:1) + 2-Acyl-sn-glycero-3-phosphoglycerol (n-C16:1) → H+ + Diphosphate + AMP + Phosphatidylglycerol (dihexadec-9-enoyl, n-C16:1)  (cytosol)
   Genes: Shewanella_hanedai_NWS_MAG_00004__testmultiplegenomes.RAST.CDS.2528

152. fatty acid CoA ligase hexadecenoate peroxisomal
   ATP + CoA + Hexadecenoate (n-C16:1) → Diphosphate + AMP + Hexadecenoyl-CoA (n-C16:1CoA)  (cytosol)
   Genes: Shewanella_hanedai_NWS_MAG_00004__testmultiplegenomes.RAST.CDS.760 or Shewanella_hanedai_NWS_MAG_00004__testmultiplegenomes.RAST.CDS.1772 or Shewanella_hanedai_NWS_MAG_00004__testmultiplegenomes.RAST.CDS.1145 or Shewanella_hanedai_NWS_MAG_00004__testmultiplegenomes.RAST.CDS.109 or Shewanella_hanedai_NWS_MAG_00004__testmultiplegenomes.RAST.CDS.1857

153. 2 acyl glycerophospho ethanolamine acyltransferase n C16 0, EC 2.3.1.40
   ATP + Hexadecanoate (n-C16:0) + 2-Acyl-sn-glycero-3-phosphoethanolamine (n-C16:0) → H+ + Diphosphate + AMP + Phosphatidylethanolamine (dihexadecanoyl, n-C16:0)  (cytosol)
   Genes: Shewanella_hanedai_NWS_MAG_00004__testmultiplegenomes.RAST.CDS.2528

154. apolipoprotein N acyltransferase phosphatidylethanolamine periplasm
   Phosphatidylethanolamine (dihexadecanoyl, n-C16:0) + alipp ⇌ H+ + 2-Acyl-sn-glycero-3-phosphoethanolamine (n-C16:0) + lipp  (cytosol)
   Genes: Shewanella_hanedai_NWS_MAG_00004__testmultiplegenomes.RAST.CDS.1227

155. 2 acyl glycerophospho ethanolamine acyltransferase n C14 1, EC 2.3.1.40
   ATP + Tetradecenoate (n-C14:1) + 2-Acyl-sn-glycero-3-phosphoethanolamine (n-C14:1) → H+ + Diphosphate + AMP + Phosphatidylethanolamine (ditetradec-7-enoyl, n-C14:1)  (cytosol)
   Genes: Shewanella_hanedai_NWS_MAG_00004__testmultiplegenomes.RAST.CDS.2528

156. fatty acid CoA ligase octadecenoate
   ATP + CoA + Octadecenoate (n-C18:1) → Diphosphate + AMP + Octadecenoyl-CoA (n-C18:1CoA)  (cytosol)
   Genes: Shewanella_hanedai_NWS_MAG_00004__testmultiplegenomes.RAST.CDS.760 or Shewanella_hanedai_NWS_MAG_00004__testmultiplegenomes.RAST.CDS.1772 or Shewanella_hanedai_NWS_MAG_00004__testmultiplegenomes.RAST.CDS.1857 or Shewanella_hanedai_NWS_MAG_00004__testmultiplegenomes.RAST.CDS.109 or Shewanella_hanedai_NWS_MAG_00004__testmultiplegenomes.RAST.CDS.1145

157. Phosphatidylglycerol synthase n C16 1, EC 2.7.8.5
   Glycerol 3-phosphate + CDP-1,2-dihexadec-9-enoylglycerol ⇌ CMP + Phosphatidylglycerophosphate (dihexadec-9-enoyl, n-C16:1)  (cytosol)
   Genes: Shewanella_hanedai_NWS_MAG_00004__testmultiplegenomes.RAST.CDS.2208

158. phosphatidylglycerol phosphate phosphatase periplasm n C16 1, EC 3.1.3.27
   H2O + Phosphatidylglycerophosphate (dihexadec-9-enoyl, n-C16:1) → H+ + Phosphate + Phosphatidylglycerol (dihexadec-9-enoyl, n-C16:1)  (cytosol)
   Genes: Shewanella_hanedai_NWS_MAG_00004__testmultiplegenomes.RAST.CDS.576

159. Phosphatidylglycerol synthase n C18 0, EC 2.7.8.5
   Glycerol 3-phosphate + CDP-1,2-dioctadecanoylglycerol ⇌ CMP + Phosphatidylglycerophosphate (dioctadecanoyl, n-C18:0)  (cytosol)
   Genes: Shewanella_hanedai_NWS_MAG_00004__testmultiplegenomes.RAST.CDS.2208

160. phosphatidylglycerol phosphate phosphatase periplasm n C18 0, EC 3.1.3.27
   H2O + Phosphatidylglycerophosphate (dioctadecanoyl, n-C18:0) → H+ + Phosphate + Phosphatidylglycerol (dioctadecanoyl, n-C18:0)  (cytosol)
   Genes: Shewanella_hanedai_NWS_MAG_00004__testmultiplegenomes.RAST.CDS.576

161. glycerol 3 phosphate acyl coa acyltransferase 16 0, EC 2.3.1.15
   H+ + Glycerol 3-phosphate + Palmitoyl-CoA (n-C16:0CoA) → CoA + 1-hexadecanoyl-sn-glycerol 3-phosphate  (cytosol)
   Genes: Shewanella_hanedai_NWS_MAG_00004__testmultiplegenomes.RAST.CDS.321

162. myristoyl glycerol 3 phosphate O acyltransferase, EC 2.3.1.15
   Glycerol 3-phosphate + Tetradecanoyl-CoA (n-C14:0CoA) → CoA + 1-tetradecanoyl-sn-glycerol 3-phosphate  (cytosol)
   Genes: Shewanella_hanedai_NWS_MAG_00004__testmultiplegenomes.RAST.CDS.321

163. isoheptadecanoyl CDPdiacylglycerol sn glycerol 3 phosphate 3 phosphatidyltransferase, EC 2.7.8.5
   Glycerol 3-phosphate + cdpdihpdecg ⇌ CMP + pgpi17  (cytosol)
   Genes: Shewanella_hanedai_NWS_MAG_00004__testmultiplegenomes.RAST.CDS.2208

164. isoheptadecanoyl Phosphatidylglycerophosphate phosphohydrolase, EC 3.1.3.27
   H2O + pgpi17 → H+ + Phosphate + pgi17  (cytosol)
   Genes: Shewanella_hanedai_NWS_MAG_00004__testmultiplegenomes.RAST.CDS.576

165. anteisoheptadecanoyl CDPdiacylglycerol sn glycerol 3 phosphate 3 phosphatidyltransferase, EC 2.7.8.5
   Glycerol 3-phosphate + cdpdaihpdecg ⇌ CMP + pgpai17  (cytosol)
   Genes: Shewanella_hanedai_NWS_MAG_00004__testmultiplegenomes.RAST.CDS.2208

166. anteisoheptadecanoyl Phosphatidylglycerophosphate phosphohydrolase, EC 3.1.3.27
   H2O + pgpai17 → H+ + Phosphate + pgai17  (cytosol)
   Genes: Shewanella_hanedai_NWS_MAG_00004__testmultiplegenomes.RAST.CDS.576

167. isotetradecanoyl CDPdiacylglycerol sn glycerol 3 phosphate 3 phosphatidyltransferase, EC 2.7.8.5
   Glycerol 3-phosphate + cdpditdecg ⇌ CMP + pgpi14  (cytosol)
   Genes: Shewanella_hanedai_NWS_MAG_00004__testmultiplegenomes.RAST.CDS.2208

168. isotetradecanoyl Phosphatidylglycerophosphate phosphohydrolase, EC 3.1.3.27
   H2O + pgpi14 → H+ + Phosphate + pgi14  (cytosol)
   Genes: Shewanella_hanedai_NWS_MAG_00004__testmultiplegenomes.RAST.CDS.576

169. isopentadecanoyl CDPdiacylglycerol sn glycerol 3 phosphate 3 phosphatidyltransferase, EC 2.7.8.5
   Glycerol 3-phosphate + cdpdipdecg ⇌ CMP + pgpi15  (cytosol)
   Genes: Shewanella_hanedai_NWS_MAG_00004__testmultiplegenomes.RAST.CDS.2208

170. isopentadecanoyl Phosphatidylglycerophosphate phosphohydrolase, EC 3.1.3.27
   H2O + pgpi15 → H+ + Phosphate + pgi15  (cytosol)
   Genes: Shewanella_hanedai_NWS_MAG_00004__testmultiplegenomes.RAST.CDS.576

171. anteisopentadecanoyl CDPdiacylglycerol sn glycerol 3 phosphate 3 phosphatidyltransferase, EC 2.7.8.5
   Glycerol 3-phosphate + cdpdaipdecg ⇌ CMP + pgpai15  (cytosol)
   Genes: Shewanella_hanedai_NWS_MAG_00004__testmultiplegenomes.RAST.CDS.2208

172. anteisopentadecanoyl Phosphatidylglycerophosphate phosphohydrolase, EC 3.1.3.27
   H2O + pgpai15 → H+ + Phosphate + pgai15  (cytosol)
   Genes: Shewanella_hanedai_NWS_MAG_00004__testmultiplegenomes.RAST.CDS.576

173. isohexadecanoyl CDPdiacylglycerol sn glycerol 3 phosphate 3 phosphatidyltransferase, EC 2.7.8.5
   Glycerol 3-phosphate + cdpdihdecg ⇌ CMP + pgpi16  (cytosol)
   Genes: Shewanella_hanedai_NWS_MAG_00004__testmultiplegenomes.RAST.CDS.2208

174. isohexadecanoyl Phosphatidylglycerophosphate phosphohydrolase, EC 3.1.3.27
   H2O + pgpi16 → H+ + Phosphate + pgi16  (cytosol)
   Genes: Shewanella_hanedai_NWS_MAG_00004__testmultiplegenomes.RAST.CDS.576

175. Phosphatidylserine syntase n C18 0, EC 2.7.8.8
   L-Serine + CDP-1,2-dioctadecanoylglycerol → 2 H+ + CMP + Phosphatidylserine (dioctadecanoyl, n-C18:0)  (cytosol)
   Genes: unknown gene

176. Phosphatidylserine decarboxylase n C18 0, EC 4.1.1.65
   2 H+ + Phosphatidylserine (dioctadecanoyl, n-C18:0) → CO2 + Phosphatidylethanolamine (dioctadecanoyl, n-C18:0)  (cytosol)
   Genes: Shewanella_hanedai_NWS_MAG_00004__testmultiplegenomes.RAST.CDS.1727